A KEGG organism pathway
Organism: Acetobacterium malicum subsp. dehalogenans (Prokaryotes > Bacteria > Clostridia > Acetobacterium)
Genes are placed on KEGG's reference pathway by orthology. The organism may not use every step.
Only part of this genome's gene assignments is listed here.

## Reactions
Vanillate => 3,4-Dihydroxybenzoate. Vanillate + Cob(I)alamin <=> 3,4-Dihydroxybenzoate + Methylcobalamin (R07668, EC 2.1.1.382). Catalysed by methoxylated aromatic compound---corrinoid protein Co-methyltransferase: ACIUZZ_01925, ACIUZZ_06970, ACIUZZ_07000, ACIUZZ_14215, ACIUZZ_16855.
3-Hydroxy-5-oxohexanoate => 3-Hydroxy-5-oxohexanoyl-CoA. 3-Hydroxy-5-oxohexanoate + Acetyl-CoA <=> 3-Hydroxy-5-oxohexanoyl-CoA + Acetate (R07832, EC 2.8.3.8). Catalysed by acetate CoA/acetoacetate CoA-transferase alpha subunit: ACIUZZ_15070.

The pathway described above: Aminobenzoate degradation - Acetobacterium malicum subsp. dehalogenans
KEGG pathway amaj00627
Class: Metabolism > Xenobiotics biodegradation and metabolism
